One subsystem of EMBL GEMs Tenacibaculum soleae UCD KL19, a genome-scale metabolic model of Tenacibaculum soleae UCD KL19: 58 reactions and 2 genes.
The model file names no subsystems; reactions are grouped by the subsystem or pathway that their identifiers have in BiGG, VMH, KEGG or MetaCyc, so a group may be only a fragment of its pathway.

- Acetate [extracellular space] ⇌ Acetate [periplasm]. Acetate transport via diffusion (extracellular to periplasm), encoded by WP_068702524.1 or WP_068704448.1.
- D-Alanyl-D-alanine [extracellular space] ⇌ D-Alanyl-D-alanine [periplasm]. D-alanyl-D-alanine (DalaDala) transport via diffusion (extracellular to periplasm), no gene assigned.
- L-Asparagine [extracellular space] ⇌ L-Asparagine [periplasm]. L-asparagine transport via diffusion (extracellular to periplasm), no gene assigned.
- Arsenite [extracellular space] ⇌ Arsenite [periplasm]. Arsenite transport via diffusion (extracellular to periplasm), no gene assigned.
- Butyrate (n-C4:0) [extracellular space] ⇌ Butyrate (n-C4:0) [periplasm]. Butyrate transport via diffusion (extracellular to periplasm), encoded by WP_068702524.1 or WP_068704448.1.
- Calcium [extracellular space] ⇌ Calcium [periplasm]. Calcium (Ca+2) transport via diffusion (extracellular to periplasm) (EC 3.6.3.8), encoded by WP_068702524.1 or WP_068704448.1.
- Cadmium [extracellular space] ⇌ Cadmium [periplasm]. Cadmium (Cd+2) transport via diffusion (extracellular to periplasm), encoded by WP_068702524.1 or WP_068704448.1.
- Choline [extracellular space] ⇌ Choline [periplasm]. Choline transport via diffusion (extracellular to periplasm), no gene assigned.
- Chloride [extracellular space] ⇌ Chloride [periplasm]. Chloride (Cl-1) transport via diffusion (extracellular to periplasm), encoded by WP_068702524.1 or WP_068704448.1.
- CO2 [extracellular space] ⇌ CO2 [periplasm]. CO2 transport via diffusion (extracellular to periplasm), encoded by WP_068702524.1 or WP_068704448.1.
- Cu2+ [extracellular space] ⇌ Cu2+ [periplasm]. Copper (Cu+2) transport via diffusion (extracellular to periplasm), encoded by WP_068702524.1 or WP_068704448.1.
- L-Cysteine [extracellular space] ⇌ L-Cysteine [periplasm]. L-cysteine transport via diffusion (extracellular to periplasm), no gene assigned.
- D-Alanine [extracellular space] ⇌ D-Alanine [periplasm]. D-Alanine transport via diffusion (extracellular to periplasm), no gene assigned.
- Decanoate (n-C10:0) [extracellular space] ⇌ Decanoate (n-C10:0) [periplasm]. Decanoate transport via diffusion (extracellular to periplasm), no gene assigned.
- Ethanolamine [extracellular space] ⇌ Ethanolamine [periplasm]. Ethanolamine transport via diffusion (extracellular), no gene assigned.
- Ethanol [extracellular space] ⇌ Ethanol [periplasm]. Ethanol transport via diffusion (extracellular to periplasm), encoded by WP_068702524.1 or WP_068704448.1.
- Fe2+ [extracellular space] ⇌ Fe2+ [periplasm]. Iron (II) transport via diffusion (extracellular to periplasm), encoded by WP_068702524.1 or WP_068704448.1.
- Fe3+ [extracellular space] ⇌ Fe3+ [periplasm]. Iron (III) transport via diffusion (extracellular to periplasm), encoded by WP_068702524.1 or WP_068704448.1.
- Formate [extracellular space] ⇌ Formate [periplasm]. Formate transport via diffusion (extracellular to periplasm), encoded by WP_068702524.1 or WP_068704448.1.
- Sn-Glycero-3-phosphocholine [extracellular space] ⇌ Sn-Glycero-3-phosphocholine [periplasm]. Glycero-3-phosphocholine transport via diffusion (extracellular to periplasm), no gene assigned.
- Glycerophosphoglycerol [extracellular space] ⇌ Glycerophosphoglycerol [periplasm]. Glycerophoglycerol transport via diffusion (extracellular to periplasm), no gene assigned.
- Sn-Glycero-3-phospho-1-inositol [extracellular space] ⇌ Sn-Glycero-3-phospho-1-inositol [periplasm]. Glycero-3-phospho-1-inositol transport via diffusion (extracellular to periplasm), no gene assigned.
- Glycerophosphoserine [extracellular space] ⇌ Glycerophosphoserine [periplasm]. Glycerophosphserine transport via diffusion (extracellular to periplasm), no gene assigned.
- D-Glucuronate [extracellular space] ⇌ D-Glucuronate [periplasm]. D-glucuronat transport via diffusion (extracellular to periplasm), encoded by WP_068702524.1 or WP_068704448.1.
- L-Glutamine [extracellular space] ⇌ L-Glutamine [periplasm]. L-glutamine transport via diffusion (extracellular to periplasm), no gene assigned.
- Glycerol [extracellular space] ⇌ Glycerol [periplasm]. Glycerol transport via diffusion (extracellular to periplasm), encoded by WP_068702524.1 or WP_068704448.1.
- H2O [extracellular space] ⇌ H2O [periplasm]. H2O transport via diffusion (extracellular to periplasm), encoded by WP_068702524.1 or WP_068704448.1 (can also be spontaneous).
- Hydrogen sulfide [extracellular space] ⇌ Hydrogen sulfide [periplasm]. H2s transport via diffusion (extracellular to periplasm), no gene assigned.
- H2 [extracellular space] ⇌ H2 [periplasm]. Hydrogen transport via diffusion (extracellular to periplasm), encoded by WP_068702524.1 or WP_068704448.1.
- H+ [extracellular space] ⇌ H+ [periplasm]. Proton transport via diffusion (extracellular to periplasm), encoded by WP_068702524.1 or WP_068704448.1.
- Hypoxanthine [extracellular space] ⇌ Hypoxanthine [periplasm]. Hypoxanthine transport via diffusion (extracellular to periplasm), encoded by WP_068702524.1 or WP_068704448.1.
- L-Isoleucine [extracellular space] ⇌ L-Isoleucine [periplasm]. L-isoleucine transport via diffusion (extracellular to periplasm), encoded by WP_068702524.1 or WP_068704448.1.
- Myo-Inositol [extracellular space] ⇌ Myo-Inositol [periplasm]. Inositol transport via diffusion (extracellular to periplasm), no gene assigned.
- Potassium [extracellular space] ⇌ Potassium [periplasm]. Potassium transport via diffusion (extracellular to periplasm), encoded by WP_068702524.1 or WP_068704448.1.
- L-alanine-L-glutamate [extracellular space] ⇌ L-alanine-L-glutamate [periplasm]. L-alanyl-L-glutamate transport via diffusion (extracellular to periplasm), no gene assigned.
- L-Leucine [extracellular space] ⇌ L-Leucine [periplasm]. L-leucine transport via diffusion (extracellular to periplasm), encoded by WP_068702524.1 or WP_068704448.1.
- L-Lysine [extracellular space] ⇌ L-Lysine [periplasm]. L-lysine transport via diffusion (extracellular to periplasm), encoded by WP_068702524.1 or WP_068704448.1.
- Methanol [extracellular space] ⇌ Methanol [periplasm]. Methanol transport via diffusion (extracellular to periplasm), encoded by WP_068702524.1 or WP_068704448.1.
- Magnesium [extracellular space] ⇌ Magnesium [periplasm]. Magnesium (Mg+2) transport via diffusion (extracellular to periplasm), encoded by WP_068702524.1 or WP_068704448.1.
- Sodium [extracellular space] ⇌ Sodium [periplasm]. Sodium transport via diffusion (extracellular to periplasm), encoded by WP_068702524.1 or WP_068704448.1.
- Ammonium [extracellular space] ⇌ Ammonium [periplasm]. Ammonia transport via diffusion (extracellular to periplasm), encoded by WP_068702524.1 or WP_068704448.1 (can also be spontaneous).
- Nickel [extracellular space] ⇌ Nickel [periplasm]. Nickel transport via diffusion (extracellular to periplasm), encoded by WP_068702524.1 or WP_068704448.1.
- NMN [extracellular space] ⇌ NMN [periplasm]. NMN transport via diffusion (extracellular to periplasm), no gene assigned.
- Nitrite [extracellular space] ⇌ Nitrite [periplasm]. Nitrite transport via diffusion (extracellular to periplasm), encoded by WP_068702524.1 or WP_068704448.1.
- Nitrate [extracellular space] ⇌ Nitrate [periplasm]. Nitrate transport via diffusion (extracellular to periplasm), encoded by WP_068702524.1 or WP_068704448.1.
- Octanoate (n-C8:0) [extracellular space] ⇌ Octanoate (n-C8:0) [periplasm]. Octanoate transport via diffusion (extracellular to periplasm), no gene assigned.
- Phosphate [extracellular space] ⇌ Phosphate [periplasm]. Phosphate transport via diffusion (extracellular to periplasm), encoded by WP_068702524.1 or WP_068704448.1.
- Propionate (n-C3:0) [extracellular space] ⇌ Propionate (n-C3:0) [periplasm]. Propionate transport via diffusion, encoded by WP_068702524.1 or WP_068704448.1.
- L-Prolinylglycine [extracellular space] ⇌ L-Prolinylglycine [periplasm]. L-Prolinylglycine transport via diffusion (extracellular to periplasm), no gene assigned.
- Putrescine [extracellular space] ⇌ Putrescine [periplasm]. Putrescine transport via diffusion (extracellular to periplasm), no gene assigned.
- Pyruvate [extracellular space] ⇌ Pyruvate [periplasm]. Pyruvate transport via diffusion (extracellular to periplasm), encoded by WP_068702524.1 or WP_068704448.1.
- Sulfite [extracellular space] ⇌ Sulfite [periplasm]. Sulfite transport via diffusion (extracellular to periplasm), encoded by WP_068702524.1 or WP_068704448.1.
- Sulfate [extracellular space] ⇌ Sulfate [periplasm]. Sulfate transport via diffusion (extracellular to periplasm), encoded by WP_068702524.1 or WP_068704448.1.
- D-tartrate [extracellular space] ⇌ D-tartrate [periplasm]. D-tartrate transport via diffusion (extracellular to periplasm), no gene assigned.
- Taurine [extracellular space] ⇌ Taurine [periplasm]. Taurine transport via diffusion (extracellular to periplasm), encoded by WP_068702524.1 or WP_068704448.1.
- Thiosulfate [extracellular space] ⇌ Thiosulfate [periplasm]. Thiosulfate transport via diffusion (extracellular to periplasm), encoded by WP_068702524.1 or WP_068704448.1.
- L-Valine [extracellular space] ⇌ L-Valine [periplasm]. L-valine transport via diffusion (extracellular to periplasm), encoded by WP_068702524.1 or WP_068704448.1.
- Zinc [extracellular space] ⇌ Zinc [periplasm]. Zinc (Zn+2) transport via diffusion (extracellular to periplasm), encoded by WP_068702524.1 or WP_068704448.1.

Genes: WP_068702524.1, WP_068704448.1

Subsystem: Transport, Outer Membrane Porin